Galactose metabolism - Sphingorhabdus sp. YGSMI21
KEGG pathway sphy00052
Organism: Sphingorhabdus sp. YGSMI21 (Prokaryotes > Bacteria > Alphaproteobacteria > Sphingorhabdus)
Projected from a reference pathway through KEGG orthologs, so not all of it need apply to this organism.
Class: Metabolism > Carbohydrate metabolism

Reactions:
  UDP-alpha-D-galactose <=> UDP-glucose. UDP-glucose <=> UDP-alpha-D-galactose (R00291, EC 5.1.3.2). Catalysed by UDP-glucose 4-epimerase: galE (CHN51_04805).
  D-Tagatose 6-phosphate <=> D-Tagatose 1,6-bisphosphate. D-Tagatose 6-phosphate + ATP <=> D-Tagatose 1,6-bisphosphate + ADP (R03236, EC 2.7.1.11). Catalysed by ATP-dependent phosphofructokinase / diphosphate-dependent phosphofructokinase: CHN51_17355.
  alpha-D-Glucose <=> alpha-D-Glucose 6-phosphate. ATP + alpha-D-Glucose <=> ADP + alpha-D-Glucose 6-phosphate (R01786, EC 2.7.1.2). Catalysed by glucokinase: glk (CHN51_09080).
  D-Glucose 1-phosphate <=> UDP-glucose. UTP + D-Glucose 1-phosphate <=> Diphosphate + UDP-glucose (R00289, EC 2.7.7.9). Catalysed by UTP--glucose-1-phosphate uridylyltransferase: CHN51_03805.
